EMBL GEMs Kutzneria albida DSM 43870: Glyoxylate Metabolism
Organism: Kutzneria albida DSM 43870
3 reactions and 4 genes.
The model file names no subsystems; reactions are grouped by the subsystem or pathway that their identifiers have in BiGG, VMH, KEGG or MetaCyc, so a group may be only a fragment of its pathway.

reaction | equation | compartment | EC | gene rule | PMID
Glyoxalate carboligase | 2 Glyoxylate + H+ -> 2-Hydroxy-3-oxopropanoate + CO2 | cytosol | 4.1.1.47 | WP_081789448.1 | -
Glycerate kinase | ATP + (R)-Glycerate -> 3-Phospho-D-glycerate + ADP + H+ | cytosol | 2.7.1.31 | WP_025355512.1 or WP_025357893.1 | -
Glycolate dehydrogenase (NAD) | Glyoxylate + H+ + NADH -> Glycolate + NAD+ | cytosol | 1.1.1.79 | WP_025357846.1 | -

Genes: WP_081789448.1, WP_025355512.1, WP_025357893.1, WP_025357846.1